A KEGG organism pathway
Organism: Desulfobulbus oralis (Prokaryotes > Bacteria > Thermodesulfobacteriota > Desulfobulbus)
Derived from the reference map by orthology, which does not show that the pathway is active here.

Reaction sequence 1 (genes listed for only part of it)
(1) L-Aspartate => 4-Phospho-L-aspartate. ATP + L-Aspartate <=> ADP + 4-Phospho-L-aspartate (R00480, EC 2.7.2.4). Catalysed by aspartate kinase: CAY53_09200.
(2) 4-Phospho-L-aspartate => L-Aspartate 4-semialdehyde. Reaction R02291. No gene is listed for this step.
(3) L-Aspartate 4-semialdehyde <=> L-Homoserine. L-Homoserine + NAD+ <=> L-Aspartate 4-semialdehyde + NADH + H+ (R01773, EC 1.1.1.3). Catalysed by homoserine dehydrogenase: CAY53_00500. Alternatively: L-Homoserine + NADP+ <=> L-Aspartate 4-semialdehyde + NADPH + H+ (R01775, EC 1.1.1.3). Catalysed by homoserine dehydrogenase: CAY53_00500.
(4) L-Homoserine => O-Phospho-L-homoserine. Reaction R01771. No gene is listed for this step.
(5) O-Phospho-L-homoserine => L-Threonine. O-Phospho-L-homoserine + H2O <=> L-Threonine + Orthophosphate (R01466, EC 4.2.3.1). Catalysed by threonine synthase: CAY53_11895.

Further reactions
Glycine <=> L-Serine. 5,10-Methylenetetrahydrofolate + Glycine + H2O <=> Tetrahydrofolate + L-Serine (R00945, EC 2.1.2.1). Catalysed by glycine hydroxymethyltransferase: glyA (CAY53_08100).
3-Phosphonooxypyruvate <=> O-Phospho-L-serine. O-Phospho-L-serine + 2-Oxoglutarate <=> 3-Phosphonooxypyruvate + L-Glutamate (R04173, EC 2.6.1.52). Catalysed by phosphoserine aminotransferase: CAY53_11030.
Dihydrolipoylprotein => Lipoylprotein. Dihydrolipoylprotein + NAD+ <=> Lipoylprotein + NADH + H+ (R03815, EC 1.8.1.4). Catalysed by dihydrolipoyl dehydrogenase: CAY53_01540.
L-Serine => Phosphatidylserine. CDP-diacylglycerol + L-Serine <=> CMP + Phosphatidylserine (R01800, EC 2.7.8.8). Catalysed by CDP-diacylglycerol---serine O-phosphatidyltransferase: CAY53_10165.
L-Serine => L-Tryptophan. L-Serine + Indoleglycerol phosphate <=> L-Tryptophan + D-Glyceraldehyde 3-phosphate + H2O (R02722, EC 4.2.1.20). Catalysed by tryptophan synthase alpha chain: CAY53_11080; tryptophan synthase beta chain: CAY53_11085; tryptophan synthase beta chain: CAY53_11785.
2-Phospho-D-glycerate <=> 3-Phospho-D-glycerate (R01518, EC 5.4.2.12). Catalysed by 2,3-bisphosphoglycerate-independent phosphoglycerate mutase: CAY53_02760; 2,3-bisphosphoglycerate-independent phosphoglycerate mutase: CAY53_00505.

Other genes on the map
CAY53_01545: glycine cleavage system protein H [K02437]

Name of this pathway: Glycine, serine and threonine metabolism - Desulfobulbus oralis
KEGG pathway deo00260
Class: Metabolism > Amino acid metabolism
